Galactose metabolism in unclassified Christensenellaceae-Catabacteriaceae (metagenomic species pangenome msp_1072)
Subsystem of Gut microbiome atlas model msp_1072, a genome-scale metabolic model of unclassified Christensenellaceae-Catabacteriaceae (metagenomic species pangenome msp_1072). It holds 21 reactions.
The model file names no subsystems; reactions are grouped by the subsystem or pathway that their identifiers have in BiGG, VMH, KEGG or MetaCyc, so a group may be only a fragment of its pathway.

1. UDPglucose 4-epimerase, EC 5.1.3.2
   UDP-glucose <-> UDP-galactose  (cytosol)

2. UDP-D-galactopyranose furanomutase, EC 5.4.99.9
   UDP-galactose <-> UDP-D-galacto-1,4-furanose  (cytosol)

3. Galactosylglycerol galactohydrolase, EC 3.2.1.22
   H2O + Galactosylglycerol -> Glycerol + Galactose  (cytosol)

4. ATP:D-galactose 1-phosphotransferase, EC 2.7.1.6
   ATP + Galactose -> ADP + D-Galactose 1-phosphate  (cytosol)

5. D-Galactose:NAD+ 1-oxidoreductase, EC 1.1.1.21
   NADH + H+ + Galactose <-> NAD + Dulcose  (cytosol)

6. D-Galactose:NADP+ 1-oxidoreductase, EC 1.1.1.21
   NADPH + H+ + Galactose <-> NADP + Dulcose  (cytosol)

7. 1-alpha-D-Galactosyl-myo-inositol galactohydrolase, EC 3.2.1.22
   H2O + Galactinol -> Galactose + L-Inositol  (cytosol)

8. Epimelibiose galactohydrolase, EC 3.2.1.22
   H2O + Epimelibiose -> Galactose + D-Mannose  (cytosol)

9. Melibiitol galactohydrolase, EC 3.2.1.22
   H2O + Melibiitol -> Galactose + Sorbitol  (cytosol)

10. D-Galactose 6-phosphate ketol-isomerase, EC 5.3.1.26
   6-Phospho-D-galactose <-> D-Tagatose 6-phosphate  (cytosol)

11. ATP:D-tagatose-6-phosphate 1-phosphotransferase, EC 2.7.1.11, 2.7.1.144, 2.7.1.145, 2.7.1.56
   ATP + D-Tagatose 6-phosphate -> ADP + D-Tagatose 1,6-biphosphate  (cytosol)

12. ITP:D-Tagatose 6-phosphate 1-phosphotransferase, EC 2.7.1.11
   ITP + D-Tagatose 6-phosphate <-> IDP + D-Tagatose 1,6-biphosphate  (cytosol)

13. CTP:D-Tagatose 6-phosphate 1-phosphotransferase, EC 2.7.1.11
   CTP + D-Tagatose 6-phosphate -> CDP + D-Tagatose 1,6-biphosphate  (cytosol)

14. UTP:D-Tagatose 6-phosphate 1-phosphotransferase, EC 2.7.1.11
   UTP + D-Tagatose 6-phosphate -> UDP + D-Tagatose 1,6-biphosphate  (cytosol)

15. Galactitol-1-phosphate:NAD oxidoreductase, EC 1.1.1.251
   NAD + Galactitol 1-phosphate <-> NADH + H+ + D-Tagatose 6-phosphate  (cytosol)

16. ATP:2-dehydro-3-deoxy-galactonokinase, EC 2.7.1.58
   ATP + 2-Dehydro-3-deoxy-D-galactonate -> ADP + 2-Dehydro-3-deoxy-D-galactonate 6-phosphate  (cytosol)

17. a-galactosidase (stachyose), EC 3.2.1.22
   H2O + Stachyose -> Galactose + Melitose  (cytosol)

18. Raffinose galactohydrolase, EC 3.2.1.22
   H2O + Melitose -> Sucrose + Galactose  (cytosol)

19. alpha-D-Glucoside glucohydrolase, EC 3.2.1.20, 3.2.1.26, 3.2.1.48
   H2O + Sucrose -> D-Glucose + D-Fructose  (cytosol)

20. rxn03838, EC 3.2.1.22
   H2O + Manninotriose -> Galactose + Melibiose  (cytosol)

21. alpha-D-Glucoside glucohydrolase, EC 3.2.1.20, 3.2.1.22
   H2O + Melibiose -> D-Glucose + Galactose  (cytosol)